Nucleotide excision repair - Solanum tuberosum (potato)
KEGG pathway sot03420
Organism: Solanum tuberosum (potato) (Eukaryotes > Plants > Eudicots > Nightshade family)
Derived from the reference map by orthology, which does not show that the pathway is active here.
Class: Genetic Information Processing > Replication and repair

[Genes]
* 102581629: DNA polymerase I B, chloroplastic/mitochondrial-like [K02335; EC 2.7.7.7]
* 102595356: RING-box protein 1-like [K03868; EC 2.3.2.32]
* 102583049: RING-box protein 1a-like [K03868; EC 2.3.2.32]
* 107059797: RING-box protein 1a [K03868; EC 2.3.2.32]
* 102605478: cullin-4-like [K10609]
* 102585506: cullin-4-like [K10609]
* 102579151: DNA damage-binding protein 1 [K10610]
* 102582170: protein DAMAGED DNA-BINDING 2 [K10140]
* 102584255: DNA repair protein RAD4 [K10838]
* 102599587: ubiquitin receptor RAD23d-like [K10839]
* RAD23-like (102577665): uncharacterized LOC102577665 [K10839]
* 102593740: ubiquitin receptor RAD23b [K10839]
* 102604588: ubiquitin receptor RAD23d [K10839]
* 102590960: DNA excision repair protein ERCC-8 [K10570]
* 102595123: protein CHROMATIN REMODELING 8 [K10841]
* 102584783: UV-stimulated scaffold protein A homolog [K23720]
* RPB1 (102578707): DNA-directed RNA polymerase II subunit 1 [K03006; EC 2.7.7.6]
* 102581537: DNA-directed RNA polymerase II subunit RPB2-like [K03010; EC 2.7.7.6]
* 102592899: DNA-directed RNA polymerase II subunit RPB2 [K03010; EC 2.7.7.6]
* 102598724: DNA-directed RNA polymerases II, IV and V subunit 3-like [K03011]
* 102583025: DNA-directed RNA polymerase II subunit 4 [K03012]
* 102594456: DNA-directed RNA polymerases IV and V subunit 4 [K03012]
* 107061272: DNA-directed RNA polymerase II subunit 4-like [K03012]
* 102596627: DNA-directed RNA polymerase V subunit 5A [K03013]
* 102597013: DNA-directed RNA polymerases II and IV subunit 5A-like [K03013]
* 102590791: DNA-directed RNA polymerases II and IV subunit 5A-like [K03013]
* 102585816: DNA-directed RNA polymerase V subunit 5A-like [K03013]
* 102590023: DNA-directed RNA polymerases II and IV subunit 5A-like [K03013]
* 102584130: DNA-directed RNA polymerases II and V subunit 6B-like [K03014]
* 102590696: DNA-directed RNA polymerase II subunit RPB7 [K03015]
* 102590066: DNA-directed RNA polymerases II and V subunit 8A-like [K03016]
* 102594913: DNA-directed RNA polymerases II, IV and V subunit 8B-like [K03016]
* 102580987: DNA-directed RNA polymerases II, IV and V subunit 9A [K03017]
* 102598466: DNA-directed RNA polymerase subunit 10-like protein [K03007]
* 102596451: DNA-directed RNA polymerases I, II, and III subunit RPABC5 [K03007]
* 102581010: DNA-directed RNA polymerases II, IV and V subunit 11 [K03008]
* 102591981: cyclin-dependent kinase D-3-like [K02202; EC 2.7.11.22, 2.7.11.23]
* 102589938: uncharacterized LOC102589938 [K10842]
* 102603534: cyclin-H1-1-like [K06634]
* 102594849: cyclin-H1-1-like [K06634]
* 102589513: DNA repair helicase XPB1 [K10843; EC 5.6.2.4]
* 102592877: DNA repair helicase XPB1-like [K10843; EC 5.6.2.4]
* 102581333: DNA repair helicase UVH6 [K10844; EC 5.6.2.3]
* 102604697: uncharacterized LOC102604697 [K10845]
* 102603411: probable RNA polymerase II transcription factor B subunit 1-1 [K03141]
* 102581609: general transcription factor IIH subunit 2-like [K03142]
* GTF2H2 (102601591): general transcription factor IIH subunit 2-like [K03142]
* 102595318: general transcription factor IIH subunit 3 [K03143]
* 102597627: general transcription factor IIH subunit 4 [K03144]
* 102586982: DNA repair protein UVH3 [K10846]
* 102580048: replication protein A 70 kDa DNA-binding subunit A [K07466]
* 102585520: replication protein A 70 kDa DNA-binding subunit A [K07466]
* 102589752: replication protein A 70 kDa DNA-binding subunit B [K07466]
* 102590057: replication protein A 32 kDa subunit A [K10739]
* 102587963: replication protein A 32 kDa subunit B-like [K10739]
* 102600870: replication protein A 14 kDa subunit B [K10740]
* 102606244: replication protein A 14 kDa subunit B-like [K10740]
* 102590040: DNA repair endonuclease UVH1 [K10848; EC 3.1.-.-]
* 102603702: DNA excision repair protein ERCC-1 [K10849]
* 102604894: DNA polymerase delta catalytic subunit [K02327; EC 2.7.7.7]
* 102581685: uncharacterized LOC102581685 [K03504]
* 102605871: DNA polymerase delta subunit 4-like [K03505]
* 102606360: uncharacterized LOC102606360 [K03505]
* 102599922: DNA polymerase epsilon catalytic subunit A-like [K02324; EC 2.7.7.7]
* 102581718: DNA polymerase epsilon subunit 2 [K02325; EC 2.7.7.7]
* 102603585: DNA polymerase epsilon subunit 3 [K02326; EC 2.7.7.7]
* 102581875: proliferating cell nuclear antigen [K04802]
* 102604147: replication factor C subunit 1 [K10754]
* 102581237: replication factor C subunit 2 [K10755]
* 102583635: replication factor C subunit 2 [K10755]
* 102603953: replication factor C subunit 3 [K10756]
* 102578520: replication factor C subunit 3 [K10756]
* 102597034: uncharacterized LOC102597034 [K10756]
* 107061912: replication factor C subunit 3-like [K10756]
* 102604298: DNA ligase 1-like [K10747; EC 6.5.1.1, 6.5.1.6, 6.5.1.7]
